Central Metabolism in Rhodospirillum rubrum ATCC 11170
Subsystem of EMBL GEMs Rhodospirillum rubrum ATCC 11170, a genome-scale metabolic model of Rhodospirillum rubrum ATCC 11170. It holds 3 reactions and 3 genes.
The model file names no subsystems; reactions are grouped by the subsystem or pathway that their identifiers have in BiGG, VMH, KEGG or MetaCyc, so a group may be only a fragment of its pathway.

- FAD + Glycerol 3-phosphate → Dihydroxyacetone phosphate + FADH2 in the cytosol. Glycerol-3-phosphate dehydrogenase (FAD) (EC 1.1.99.5), encoded by YP_426596.1.
- CoA + Pyruvate + Ferredoxin (oxidized form 4:2) → Acetyl-CoA + CO2 + H+ + Ferredoxin (reduced form 4:2) in the cytosol. Pyruvate synthase, encoded by YP_427485.1.
- ATP + Phosphate + Pyruvate → AMP + H+ + Phosphoenolpyruvate + Diphosphate in the cytosol. Pyruvate,phosphate dikinase. (EC 2.7.9.1), encoded by YP_428040.1.

Genes: YP_426596.1, YP_427485.1, YP_428040.1